(S)-allantoin degradation in Nitrincola nitratireducens

Class: Nitrogen metabolism. Proteins placed by automatic annotation (unreviewed entries).

Sub-pathway: (S)-ureidoglycolate from allantoate (aminidohydrolase route)
Step 1 of 1: allantoicase (EC 3.5.3.4). Genes: alc (D791_00765, W9VQ04)
  allantoate + H2O = (S)-ureidoglycolate + urea [RHEA:11016]
